# LOC106310589 targets

Organism: Brassica oleracea
Source: PlantRegMap
Method: promoter motif matches that lie in conserved elements or pass the FunTFBS conservation filter

Targets with a functional binding site (FunTFBS) (56):
LOC106334031 LOC106317478 LOC106341906 LOC106312660 LOC106303920 LOC106328058 LOC106296480 LOC106341641 LOC106318608 LOC106298626 LOC106322643 LOC106323474 LOC106314052 LOC106331509 LOC106317736 TRNAL-UAA LOC106331786 LOC106295380 LOC106318589 LOC106333750 LOC106313738 LOC106339133 LOC106301682 LOC106333746 LOC106342167
LOC106326149 LOC106342153 LOC106342130 LOC106303224 TRNAE-UUC TRNAL-AAG LOC106331840 LOC106309515 LOC106332689 LOC106317360 orf123 LOC106303648 LOC106324913 LOC106342634 LOC106325200 LOC106342575 LOC106296440 LOC106296233 LOC106306111 LOC106331863 LOC106312401 LOC106299175 LOC106320460 LOC106293398 LOC106295845
LOC106309733 LOC106315454 LOC106321061 LOC106294382 LOC106342249 LOC106306251

Targets with a motif in a conserved element (405):
LOC106325555, LOC106340914, LOC106325888, LOC106310015, LOC106343061, LOC106309277, LOC106305723, LOC106331539, LOC106293122, LOC106337261, LOC106319064, LOC106312145, LOC106316195, LOC106329166, LOC106303863, LOC106319513, LOC106305991, LOC106309844, LOC106334536, LOC106318447, LOC106313152, LOC106341713, LOC106333381, LOC106323157, nad4,
LOC106338915, LOC106343192, LOC106305040, LOC106302077, LOC106330821, LOC106312380, LOC106327068, TRNAM-CAU, LOC106309369, LOC106334517, LOC106317745, LOC106331243, LOC106335822, LOC106304300, LOC106296491, LOC106333708, LOC106342094, LOC106329722, LOC106308858, LOC106309382, LOC106300112, LOC106295687, LOC106313975, LOC106342828, LOC106326147,
LOC106295897, LOC106305912, LOC106308359, LOC106334820, LOC106307557, LOC106339901, LOC106309122, LOC106303370, LOC106337377, LOC106327877, LOC106335500, LOC106327049, LOC106337454, LOC106319923, LOC106292544, LOC106344566, LOC106330215, LOC106305485, LOC106317539, LOC106325025, LOC106337354, LOC106327014, LOC106312502, LOC106311531, LOC106332137,
LOC106297804, LOC106298097, LOC106313728, LOC106309644, LOC106292305, LOC106312529, LOC106319803, LOC106326014, LOC106343617, LOC106337447, LOC106334920, LOC106328965, LOC106324861, LOC106342789, LOC106319945, LOC106318199, LOC106313064, LOC106323259, LOC106304241, LOC106300365, LOC106338597, LOC106298963, LOC106293466, LOC106335885, LOC106339154,
LOC106336484, LOC106325258, LOC106326982, LOC106307776, LOC106307570, LOC106293975, LOC106327288, LOC106293420, LOC106340245, LOC106311782, LOC106342414, LOC106311783, LOC106302290, LOC106337019, LOC106334988, LOC106342419, LOC106317930, LOC106336206, LOC106296519, LOC106294471, LOC106325703, LOC106311455, LOC106318708, LOC106298853, LOC106335937,
LOC106336010, LOC106321228, LOC106293347, LOC106335883, LOC106306101, LOC106316337, LOC106318526, LOC106344671, LOC106312923, LOC106292449, LOC106340771, LOC106309509, LOC106311791, LOC106294049, TRNAR-ACG, LOC106299445, LOC106336889, LOC106342074, LOC106330035, LOC106307082, LOC106327781, LOC106307555, LOC106334723, LOC106311363, LOC106337543,
LOC106310229, LOC106312083, LOC106302564, LOC106311847, LOC106336724, LOC106334458, LOC106320891, LOC106311462, LOC106308073, LOC106316053, LOC106336023, LOC106342127, LOC106294084, LOC106339254, LOC106299395, LOC106326906, LOC106340180, LOC106299639, LOC106326125, LOC106343049, LOC106327034, LOC106309570, LOC106310904, LOC106301363, LOC106325681,
LOC106344081, TRNAA-UGC, TRNAG-UCC, LOC106308055, LOC106309330, LOC106331037, LOC106314162, LOC106320980, TRNAN-GUU, LOC106310110, LOC106292330, LOC106326589, LOC106313784, LOC106296570, LOC106298590, LOC106295257, LOC106333858, LOC106297255, LOC106327760, LOC106314219, LOC106334056, LOC106325684, LOC106343974, LOC106334459, LOC106311516,
LOC106300451, LOC106304510, LOC106311593, LOC106303166, LOC106297122, LOC106341209, LOC106340643, LOC106327430, LOC106339399, LOC106327821, LOC106312289, LOC106296556, LOC106339721, LOC106307162, TRNAW-CCA, LOC106317494, LOC106299720, TRNAV-CAC, LOC106318059, LOC106295037, LOC106325951, LOC106312357, LOC106317865, LOC106298408, LOC106300132,
LOC106320465, LOC106320595, LOC106336277, LOC106312300, LOC106306125, LOC106309409, LOC106304025, LOC106343941, LOC106322498, LOC106340618, LOC106328232, LOC106334091, LOC106306928, LOC106315608, LOC106335929, LOC106312638, LOC106318741, LOC106327292, LOC106322529, LOC106318390, LOC106297088, LOC106310472, LOC106301484, LOC106328441, LOC106319355,
LOC106304351, LOC106316894, LOC106294065, LOC106318525, LOC106326342, LOC106330436, LOC106309730, LOC106334131, LOC106335067, LOC106332250, LOC106326051, LOC106294889, LOC106302397, LOC106318599, LOC106300591, LOC106308716, LOC106323252, LOC106334854, LOC106341870, LOC106316248, LOC106328725, LOC106321081, LOC106320429, LOC106345020, LOC106317125,
LOC106304872, LOC106328660, LOC106336073, LOC106334206, LOC106341498, LOC106334249, LOC106342770, LOC106345027, LOC106334214, LOC106337006, LOC106317940, LOC106306443, LOC106337659, LOC106330062, LOC106306234, LOC106336130, LOC106316388, LOC106304803, LOC106307675, LOC106294977, LOC106342451, LOC106295802, LOC106307790, LOC106307994, LOC106309599,
LOC106325206, LOC106310579, LOC106316070, LOC106313124, LOC106328463, LOC106303609, LOC106306290, LOC106303757, LOC106324771, LOC106329065, LOC106303995, LOC106295813, LOC106336772, LOC106307925, LOC106299474, LOC106303728, LOC106327792, LOC106313905, LOC106306623, LOC106305594, LOC106328273, LOC106307441, LOC106306931, LOC106320021, LOC106330758,
LOC106292328, LOC106344592, LOC106305817, LOC106341694, LOC106342588, LOC106341549, LOC106341019, LOC106336417, LOC106299367, LOC106324795, LOC106322718, LOC106330320, LOC106313298, LOC106315287, LOC106317356, LOC106341990, LOC106322553, LOC106301970, LOC106294441, LOC106315290, LOC106330116, LOC106321231, LOC106315978, LOC106319580, LOC106307715,
LOC106293733, LOC106299740, LOC106311364, LOC106301232, LOC106307445, LOC106319229, LOC106328554, LOC106343591, LOC106335655, LOC106339841, LOC106326640, LOC106306078, LOC106337155, LOC106338974, LOC106328237, LOC106336092, LOC106312284, LOC106314041, LOC106307696, LOC106326736, LOC106342070, LOC106298326, LOC106300705, LOC106308025, LOC106340645,
LOC106312413, LOC106336562, LOC106304211, LOC106312203, LOC106316094, LOC106308426, LOC106307625, LOC106295042, LOC106307224, LOC106334942, LOC106336297, ccmB, LOC106307830, LOC106329088, LOC106296310, LOC106296184, LOC106301698, LOC106318653, LOC106335641, LOC106333519, LOC106336776, LOC106337702, LOC106301239, LOC106344608, TRNAV-AAC,
LOC106318295, LOC106305535, LOC106328922, LOC106342116, LOC106344272

Product: transcription factor RAX3
